# RNA processing > pre-mRNA splicing > spliceosome-associated non-snRNP factor activities > SMU splicing factor complex

Organism: Punica granatum
Source: MapMan bin assignment (PLAZA 5.0)

RNA processing > pre-mRNA splicing > spliceosome-associated non-snRNP factor activities > SMU splicing factor complex > component SMU1 (1):
- PGR031G3502

RNA processing > pre-mRNA splicing > spliceosome-associated non-snRNP factor activities > SMU splicing factor complex > component SMU2 (1):
- PGR142G2122

Identifier: 16.2.6.10
Parent bin: RNA processing > pre-mRNA splicing > spliceosome-associated non-snRNP factor activities
Child terms with annotated genes: RNA processing > pre-mRNA splicing > spliceosome-associated non-snRNP factor activities > SMU splicing factor complex > component SMU1 (1); RNA processing > pre-mRNA splicing > spliceosome-associated non-snRNP factor activities > SMU splicing factor complex > component SMU2 (1)
